Organism: Solanum tuberosum
Source: MapMan bin assignment (Mercator4 v7, UniTato)

ABC2 subfamily-A (8):
Soltu.DM.03G026940, Soltu.DM.03G026950, Soltu.DM.06G026070, Soltu.DM.06G026060, Soltu.DM.03G026970, Soltu.DM.06G026080, Soltu.DM.04G010920, Soltu.DM.06G026050

ABC2 subfamily-G (59):
Soltu.DM.01G002400, Soltu.DM.01G040840, Soltu.DM.01G044620, Soltu.DM.01G044630, Soltu.DM.01G044650, Soltu.DM.02G021680, Soltu.DM.03G023280, Soltu.DM.03G024040, Soltu.DM.03G027610, Soltu.DM.03G035710, Soltu.DM.04G001330, Soltu.DM.04G017950, Soltu.DM.04G026230, Soltu.DM.05G004600, Soltu.DM.05G013420, Soltu.DM.05G021330, Soltu.DM.05G021350, Soltu.DM.05G021360, Soltu.DM.05G023690, Soltu.DM.05G023710, Soltu.DM.05G023720, Soltu.DM.05G023730, Soltu.DM.05G025440, Soltu.DM.05G025910, Soltu.DM.05G025920,
Soltu.DM.05G027180, Soltu.DM.06G013410, Soltu.DM.06G019720, Soltu.DM.06G027270, Soltu.DM.06G027280, Soltu.DM.06G030420, Soltu.DM.06G032240, Soltu.DM.07G020640, Soltu.DM.07G023780, Soltu.DM.07G024700, Soltu.DM.07G027560, Soltu.DM.08G003320, Soltu.DM.08G016370, Soltu.DM.08G016380, Soltu.DM.08G020300, Soltu.DM.09G005620, Soltu.DM.09G028710, Soltu.DM.09G028720, Soltu.DM.11G003540, Soltu.DM.11G006050, Soltu.DM.11G006070, Soltu.DM.11G006080, Soltu.DM.11G011430, Soltu.DM.11G019460, Soltu.DM.11G019470,
Soltu.DM.11G021390, Soltu.DM.11G023140, Soltu.DM.11G023280, Soltu.DM.12G000490, Soltu.DM.12G000500, Soltu.DM.12G002900, Soltu.DM.12G010080, Soltu.DM.12G015620, Soltu.DM.12G029340

MapMan bin: Solute transport > primary active transport > ABC-type transporter superfamily > ABC group-2 transporter activities
Identifier: 24.1.3.2
Parent bin: Solute transport > primary active transport > ABC-type transporter superfamily
Child terms with annotated genes: Solute transport > primary active transport > ABC-type transporter superfamily > ABC group-2 transporter activities > ABC2 subfamily-A transporter *(ABCA1/2/3) (8); Solute transport > primary active transport > ABC-type transporter superfamily > ABC group-2 transporter activities > ABC2 subfamily-G transporter activities (59)
